A KEGG organism pathway
Organism: Tamlana sp. s12 (Prokaryotes > Bacteria > Bacteroidota > Tamlana)
Genes are placed on KEGG's reference pathway by orthology. The organism may not use every step.

Reaction sequence 1:
1) Pimeloyl-[acyl-carrier protein] => 8-Amino-7-oxononanoate. Pimeloyl-[acyl-carrier protein] + L-Alanine <=> 8-Amino-7-oxononanoate + Acyl-carrier protein + CO2 (R10124, EC 2.3.1.47). Catalysed by 8-amino-7-oxononanoate synthase: JJL45_02280.
2) New starting compound: Pimeloyl-CoA => 8-Amino-7-oxononanoate. Pimeloyl-CoA + L-Alanine <=> 8-Amino-7-oxononanoate + CoA + CO2 (R03210, EC 2.3.1.47). Catalysed by 8-amino-7-oxononanoate synthase: JJL45_02280.
3) 8-Amino-7-oxononanoate => 7,8-Diaminononanoate. S-Adenosyl-L-methionine + 8-Amino-7-oxononanoate <=> S-Adenosyl-4-methylthio-2-oxobutanoate + 7,8-Diaminononanoate (R03231, EC 2.6.1.62). Catalysed by adenosylmethionine---8-amino-7-oxononanoate aminotransferase: bioA (JJL45_02295).
4) 7,8-Diaminononanoate => Dethiobiotin. ATP + 7,8-Diaminononanoate + CO2 <=> ADP + Orthophosphate + Dethiobiotin (R03182, EC 6.3.3.3). Catalysed by dethiobiotin synthetase: bioD (JJL45_02290).
5) Dethiobiotin => Biotin. Dethiobiotin + Sulfur donor + 2 S-Adenosyl-L-methionine + 2 e- + 2 H+ <=> Biotin + 2 L-Methionine + 2 5'-Deoxyadenosine (R01078, EC 2.8.1.6). Catalysed by biotin synthase: bioB (JJL45_02305).

Reaction sequence 2 (genes listed for only part of it):
1) Malonyl-[acyl-carrier protein] => Malonyl-[acp] methyl ester. Reaction R09543. No gene is listed for this step.
2) Malonyl-[acp] methyl ester => 3-Ketoglutaryl-[acp] methyl ester. Malonyl-[acp] methyl ester + Malonyl-[acyl-carrier protein] <=> 3-Ketoglutaryl-[acp] methyl ester + CO2 + Acyl-carrier protein (R10115, EC 2.3.1.179, 2.3.1.41). Catalysed by 3-oxoacyl-[acyl-carrier-protein] synthase I: JJL45_02550, JJL45_14905, JJL45_14925; 3-oxoacyl-[acyl-carrier-protein] synthase II: fabF (JJL45_02410).
3) 3-Ketoglutaryl-[acp] methyl ester => 3-Hydroxyglutaryl-[acp] methyl ester. 3-Ketoglutaryl-[acp] methyl ester + NADPH + H+ <=> 3-Hydroxyglutaryl-[acp] methyl ester + NADP+ (R10116, EC 1.1.1.100). Catalysed by 3-oxoacyl-[acyl-carrier protein] reductase: fabG (JJL45_02545), JJL45_06765, JJL45_09620, fabG (JJL45_10780).
4) 3-Hydroxyglutaryl-[acp] methyl ester => Enoylglutaryl-[acp] methyl ester. 3-Hydroxyglutaryl-[acp] methyl ester <=> Enoylglutaryl-[acp] methyl ester + H2O (R10117, EC 4.2.1.59). Catalysed by 3-hydroxyacyl-[acyl-carrier-protein] dehydratase: JJL45_14875.
5) Enoylglutaryl-[acp] methyl ester => Glutaryl-[acp] methyl ester. Enoylglutaryl-[acp] methyl ester + NADPH + H+ <=> Glutaryl-[acp] methyl ester + NADP+ (R10118, EC 1.3.1.10). Catalysed by enoyl-[acyl-carrier protein] reductase I: JJL45_12990.
6) Glutaryl-[acp] methyl ester => 3-Ketopimeloyl-[acp] methyl ester. Glutaryl-[acp] methyl ester + Malonyl-[acyl-carrier protein] <=> 3-Ketopimeloyl-[acp] methyl ester + CO2 + Acyl-carrier protein (R10119, EC 2.3.1.179, 2.3.1.41). Catalysed by 3-oxoacyl-[acyl-carrier-protein] synthase I: JJL45_02550, JJL45_14905, JJL45_14925; 3-oxoacyl-[acyl-carrier-protein] synthase II: fabF.
7) 3-Ketopimeloyl-[acp] methyl ester => 3-Hydroxypimeloyl-[acp] methyl ester. 3-Ketopimeloyl-[acp] methyl ester + NADPH + H+ <=> 3-Hydroxypimeloyl-[acp] methyl ester + NADP+ (R10120, EC 1.1.1.100). Catalysed by 3-oxoacyl-[acyl-carrier protein] reductase: fabG, JJL45_06765, JJL45_09620.
8) 3-Hydroxypimeloyl-[acp] methyl ester => Enoylpimeloyl-[acp] methyl ester. 3-Hydroxypimeloyl-[acp] methyl ester <=> Enoylpimeloyl-[acp] methyl ester + H2O (R10121, EC 4.2.1.59). Catalysed by 3-hydroxyacyl-[acyl-carrier-protein] dehydratase: JJL45_14875.
9) Enoylpimeloyl-[acp] methyl ester => Pimeloyl-[acyl-carrier protein] methyl ester. Enoylpimeloyl-[acp] methyl ester + NADPH + H+ <=> Pimeloyl-[acyl-carrier protein] methyl ester + NADP+ (R10122, EC 1.3.1.10). Catalysed by enoyl-[acyl-carrier protein] reductase I: JJL45_12990.
10) Pimeloyl-[acyl-carrier protein] methyl ester => Pimeloyl-[acyl-carrier protein]. Reaction R09725. No gene is listed for this step.

Further reactions:
* 8-Amino-7-(carboxyamino)nonanoate => Dethiobiotin. 8-Amino-7-(carboxyamino)nonanoate + ATP <=> Dethiobiotin + ADP + Orthophosphate (R12934, EC 6.3.3.3). Catalysed by dethiobiotin synthetase: bioD.
* Biotin => Biotinyl-5'-AMP. ATP + Biotin <=> Diphosphate + Biotinyl-5'-AMP (R01074, EC 6.3.4.15). Catalysed by BirA family transcriptional regulator, biotin operon repressor / biotin---[acetyl-CoA-carboxylase] ligase: JJL45_06920.
* Biotinyl-5'-AMP => Holo-[carboxylase]. Biotinyl-5'-AMP + Apo-[carboxylase] <=> AMP + Holo-[carboxylase] (R05145, EC 6.3.4.15). Catalysed by BirA family transcriptional regulator, biotin operon repressor / biotin---[acetyl-CoA-carboxylase] ligase: JJL45_06920.

The pathway described above: Biotin metabolism - Tamlana sp. s12
KEGG pathway tay00780
Class: Metabolism > Metabolism of cofactors and vitamins

Biotin (vitamin H or vitamin B7) is the essential cofactor of biotin-dependent carboxylases, such as pyruvate carboxylase and acetyl-CoA carboxylase. Mammals cannot synthesize biotin, while in bacteria, fungi, and plants it is synthesized from pimelate thioester through different pathways. In E. coli and many organisms, pimelate thioester is derived from malonyl-ACP. The pathway starts with the methylation to malonyl-ACP methyl ester, followed by the fatty acid chain elongation cycle to form pimeloyl-ACP methyl ester, which is then demethylated to form pimeloyl-ACP. Pimeloyl-ACP is converted to biotin through the final four steps in the biotin bicyclic ring assembly, which are conserved among biotin-producing organisms. In B. subtilis, biotin is derived from pimeloyl-ACP formed by oxidative cleavage of long-chain acyl-ACPs. Some bacteria synthesize biotin from pimeloyl-CoA derived from pimelate. Biotin is covalently attached to biotin-dependent carboxylase by biotin protein ligase, also known as holocarboxylase synthase in mammals, to form an active holocarboxylase. After degradation of the biotinylated carboxylase into biocytin, it is further degraded by biotinidase to release free biotin, which is recycled in holocarboxylase synthesis. Biotin is catabolized by beta-oxidation of the valeric acid side chain or oxidation of sulfur in the heterocyclic ring.

Modules complete in this genome:
* Biotin biosynthesis, pimeloyl-ACP/CoA => biotin (M00123)
